UDP-N-acetyl-alpha-D-glucosamine biosynthesis in Paenibacillus sambharensis

Class: Nucleotide-sugar biosynthesis. Proteins placed by automatic annotation (unreviewed entries).

Sub-pathway: UDP-N-acetyl-alpha-D-glucosamine from N-acetyl-alpha-D-glucosamine 1-phosphate
Step 1 of 1: UDP-N-acetylglucosamine diphosphorylase (EC 2.7.7.23); glucosamine-1-phosphate N-acetyltransferase (EC 2.3.1.157). Genes: glmU (DNH61_15940, A0A2W1L9R0)
  N-acetyl-alpha-D-glucosamine 1-phosphate + UTP + H(+) = UDP-N-acetyl-alpha-D-glucosamine + diphosphate [RHEA:13509]
  alpha-D-glucosamine 1-phosphate + acetyl-CoA = N-acetyl-alpha-D-glucosamine 1-phosphate + CoA + H(+) [RHEA:13725]
